Transport in Flavobacterium akiainvivens IK 1
Subsystem of EMBL GEMs Flavobacterium akiainvivens IK 1, a genome-scale metabolic model of Flavobacterium akiainvivens IK 1. It holds 56 reactions and 21 genes.
The model file names no subsystems; reactions are grouped by the subsystem or pathway that their identifiers have in BiGG, VMH, KEGG or MetaCyc, so a group may be only a fragment of its pathway.

1. 2 Phosphoglycolate transport inout via proton symport
   H+ [extracellular space] + 2-Phosphoglycolate [extracellular space] <-> 2-Phosphoglycolate [cytosol] + H+ [cytosol]

2. 5 Methylthio D ribose transport inout via proton symport
   5-Methylthio-D-ribose [extracellular space] + H+ [extracellular space] <-> 5-Methylthio-D-ribose [cytosol] + H+ [cytosol]

3. 6 Phospho D gluconate transport inout via proton symport
   H+ [extracellular space] + 6-Phospho-D-gluconate [extracellular space] <-> 6-Phospho-D-gluconate [cytosol] + H+ [cytosol]

4. L arabinitol transport via passive diffusion
   L Arabinitol [extracellular space] <-> L Arabinitol [cytosol]

5. Acetoin transport via ABC system
   ATP [cytosol] + H2O [cytosol] + R Acetoin [extracellular space] -> ADP [cytosol] + H+ [cytosol] + Phosphate [cytosol] + R Acetoin [cytosol]

6. Adenosine transport in via proton symport
   Adenosine [extracellular space] + H+ [extracellular space] -> Adenosine [cytosol] + H+ [cytosol]
   Genes: WP_054409686.1

7. L-arabinose transport via proton symport
   L-Arabinose [extracellular space] + H+ [extracellular space] <-> L-Arabinose [cytosol] + H+ [cytosol]
   Genes: WP_054406901.1

8. R R  butanediol transport
   R R 2 3 Butanediol [cytosol] <-> R R 2 3 Butanediol [extracellular space]

9. Cadminum transport out via antiport
   Cadmium [cytosol] + H+ [extracellular space] + Potassium [extracellular space] -> H+ [cytosol] + Potassium [cytosol] + Cadmium [extracellular space]
   Genes: WP_054409163.1

10. Citrate transport in via Co complex
   Citrate [extracellular space] + Co2+ [extracellular space] + H+ [extracellular space] -> Citrate [cytosol] + Co2+ [cytosol] + H+ [cytosol]

11. Cytidine transport in via proton symport
   Cytidine [extracellular space] + H+ [extracellular space] -> Cytidine [cytosol] + H+ [cytosol]
   Genes: WP_054409686.1

12. Dodecanoate transport via proton symport
   Dodecanoate (n-C12:0) [periplasm] + H+ [periplasm] -> Dodecanoate (n-C12:0) [cytosol] + H+ [cytosol]
   Genes: WP_054407872.1

13. Dextrin transport in via proton symport
   H+ [extracellular space] + Dextrin [extracellular space] -> H+ [cytosol] + Dextrin [cytosol]

14. D-serine transport via proton symport
   H+ [extracellular space] + D-Serine [extracellular space] <-> H+ [cytosol] + D-Serine [cytosol]

15. Iron (II) transport via ABC system
   ATP [cytosol] + H2O [cytosol] + Fe2+ [extracellular space] -> ADP [cytosol] + Fe2+ [cytosol] + H+ [cytosol] + Phosphate [cytosol]
   Genes: WP_054408833.1 or WP_054409534.1

16. Iron  III  dicitrate transport via ABC system
   ATP [cytosol] + H2O [cytosol] + 2 Citrate [extracellular space] + Fe3+ [extracellular space] -> ADP [cytosol] + 2 Citrate [cytosol] + Fe3+ [cytosol] + H+ [cytosol] + Phosphate [cytosol]
   Genes: WP_054406198.1

17. Fumarate reversible transport via symport
   Fumarate [extracellular space] + H+ [extracellular space] <-> Fumarate [cytosol] + H+ [cytosol]
   Genes: WP_054408027.1

18. D galactose transport in via proton symport
   D-Galactose [extracellular space] + H+ [extracellular space] -> D-Galactose [cytosol] + H+ [cytosol]
   Genes: WP_054405908.1 or WP_054406901.1

19. D-galacturonate transport via proton symport, reversible
   D-Galacturonate [extracellular space] + H+ [extracellular space] <-> D-Galacturonate [cytosol] + H+ [cytosol]
   Genes: WP_054406852.1

20. D-gluconate transport via proton symport, reversible
   D-Gluconate [extracellular space] + H+ [extracellular space] <-> D-Gluconate [cytosol] + H+ [cytosol]
   Genes: WP_054406821.1

21. D-glucuronate transport via proton symport, reversible
   D-Glucuronate [extracellular space] + H+ [extracellular space] <-> D-Glucuronate [cytosol] + H+ [cytosol]
   Genes: WP_054406852.1

22. Glucan transport via ATP transporter
   ATP [cytosol] + H2O [cytosol] + Beta-1,3/1,4-glucan (Barley, n=6, Glc beta1->3,4 Glc) [extracellular space] -> ADP [cytosol] + H+ [cytosol] + Phosphate [cytosol] + Beta-1,3/1,4-glucan (Barley, n=6, Glc beta1->3,4 Glc) [cytosol]

23. Glucan transport via ATP transporter
   ATP [cytosol] + H2O [cytosol] + Beta-1,3/1,4-glucan (Barley, n=4, Glc beta1->3,4 Glc) [extracellular space] -> ADP [cytosol] + H+ [cytosol] + Phosphate [cytosol] + Beta-1,3/1,4-glucan (Barley, n=4, Glc beta1->3,4 Glc) [cytosol]

24. Hexadecanoate transport via proton symport
   H+ [periplasm] + Hexadecanoate (n-C16:0) [periplasm] -> H+ [cytosol] + Hexadecanoate (n-C16:0) [cytosol]
   Genes: WP_054405687.1

25. Indoleacetaldehyde transport  extracellular
   Indole 3 acetaldehyde [cytosol] <-> Indole 3 acetaldehyde [extracellular space]

26. Inosine transport in via proton symport
   H+ [extracellular space] + Inosine [extracellular space] -> H+ [cytosol] + Inosine [cytosol]
   Genes: WP_054409686.1

27. Inositol transport in via proton symport
   H+ [extracellular space] + Myo-Inositol [extracellular space] <-> H+ [cytosol] + Myo-Inositol [cytosol]

28. Potassium transport via uniport (facilitated diffusion)
   Potassium [extracellular space] -> Potassium [cytosol]
   Genes: WP_054410297.1

29. Lactose transport via PEP:Pyr PTS
   Phosphoenolpyruvate [cytosol] + Lactose [extracellular space] -> Pyruvate [cytosol] + Lactose-6-phosphate [cytosol]

30. Laminoribiose transport via ABC-transporter
   ATP [cytosol] + H2O [cytosol] + Laminaribiose [extracellular space] -> ADP [cytosol] + H+ [cytosol] + Phosphate [cytosol] + Laminaribiose [cytosol]

31. L malate reversible transport via proton symport
   H+ [extracellular space] + L-Malate [extracellular space] <-> H+ [cytosol] + L-Malate [cytosol]
   Genes: WP_054408027.1

32. Malate transport via diffusion (periplasm to cytosol)
   H+ [periplasm] + L-Malate [periplasm] <-> H+ [cytosol] + L-Malate [cytosol]

33. MALTHPabc
   ATP [cytosol] + H2O [cytosol] + Maltoheptaose [extracellular space] -> ADP [cytosol] + H+ [cytosol] + Maltoheptaose [cytosol] + Phosphate [cytosol]

34. MAN1P transport inout via proton symport
   H+ [extracellular space] + D-Mannose 1-phosphate [extracellular space] <-> H+ [cytosol] + D-Mannose 1-phosphate [cytosol]

35. Mannotetraose transport via ABC transporter
   ATP [cytosol] + H2O [cytosol] + Mannotetraose [extracellular space] -> ADP [cytosol] + H+ [cytosol] + Phosphate [cytosol] + Mannotetraose [cytosol]

36. Magnesium transport via ABC system, EC 3.6.3.2
   ATP [cytosol] + H2O [cytosol] + Magnesium [extracellular space] -> ADP [cytosol] + H+ [cytosol] + Magnesium [cytosol] + Phosphate [cytosol]
   Genes: WP_054408558.1

37. Magnesium transport in/out via permease (no H+)
   Magnesium [extracellular space] -> Magnesium [cytosol]
   Genes: WP_054406697.1 or WP_054408917.1

38. Manganese transport in via proton symport
   H+ [extracellular space] + Mn2+ [extracellular space] -> H+ [cytosol] + Mn2+ [cytosol]
   Genes: WP_054409585.1

39. Sodium proton antiporter (H:NA is 2)
   Sodium [cytosol] + 2 H+ [extracellular space] -> 2 H+ [cytosol] + Sodium [extracellular space]
   Genes: WP_054410017.1

40. Nickel transport via ABC system, EC 3.6.3.24
   ATP [cytosol] + H2O [cytosol] + Nickel [extracellular space] -> ADP [cytosol] + H+ [cytosol] + Nickel [cytosol] + Phosphate [cytosol]

41. O-antigen unit (O5) translocase
   H+ [periplasm] + Undecaprenyl diphosphate galactose-rhamnose-mannose-abequose-acetyl [cytosol] -> H+ [cytosol] + Undecaprenyl diphosphate galactose-rhamnose-mannose-abequose-acetyl [periplasm]

42. O-antigen unit (O5) translocase
   Undecaprenyl diphosphate galactose-rhamnose-mannose-abequose-acetyl [periplasm] -> Undecaprenyl diphosphate galactose-rhamnose-mannose-abequose-acetyl [extracellular space]

43. PACt2r
   H+ [extracellular space] + Phenylacetic acid [extracellular space] <-> H+ [cytosol] + Phenylacetic acid [cytosol]

44. Sulfate transport in via proton symport
   H+ [extracellular space] + Sulfate [extracellular space] -> H+ [cytosol] + Sulfate [cytosol]
   Genes: WP_054405683.1

45. Sulfur diffusion
   Sulfur [extracellular space] <-> Sulfur [cytosol]
   Genes: none (spontaneous)

46. Thymidine transport in via proton symport
   H+ [extracellular space] + Thymidine [extracellular space] -> H+ [cytosol] + Thymidine [cytosol]
   Genes: WP_054409686.1

47. Thymine transport inout via proton symport
   H+ [extracellular space] + Thymine [extracellular space] <-> H+ [cytosol] + Thymine [cytosol]

48. Tetradecanoate transport via proton symport
   H+ [periplasm] + Tetradecanoate (n-C14:0) [periplasm] -> H+ [cytosol] + Tetradecanoate (n-C14:0) [cytosol]
   Genes: WP_054407872.1

49. Xylotriose ABC transport
   ATP [cytosol] + H2O [cytosol] + Xylotriose [extracellular space] -> ADP [cytosol] + H+ [cytosol] + Phosphate [cytosol] + Xylotriose [cytosol]

50. Oligo-xylan ABC transport
   ATP [cytosol] + H2O [cytosol] + Xylan (4 backbone units, 1 glcur side chain) [extracellular space] -> ADP [cytosol] + H+ [cytosol] + Phosphate [cytosol] + Xylan (4 backbone units, 1 glcur side chain) [cytosol]

51. Xylobiose ABC transport
   ATP [cytosol] + H2O [cytosol] + Xylobiose [extracellular space] -> ADP [cytosol] + H+ [cytosol] + Phosphate [cytosol] + Xylobiose [cytosol]

52. D-xylose transport in via proton symport
   H+ [extracellular space] + D-Xylose [extracellular space] -> H+ [cytosol] + D-Xylose [cytosol]
   Genes: WP_054406901.1

53. Citrate transport in via Zn complex
   Citrate [extracellular space] + H+ [extracellular space] + Zinc [extracellular space] -> Citrate [cytosol] + H+ [cytosol] + Zinc [cytosol]

54. Zinc transport out via antiport
   Zinc [cytosol] + H+ [extracellular space] + Potassium [extracellular space] -> H+ [cytosol] + Potassium [cytosol] + Zinc [extracellular space]
   Genes: WP_054409163.1

55. Copper transport via ABC system, EC 3.6.3.4
   ATP [cytosol] + H2O [cytosol] + Cu2+ [extracellular space] -> ADP [cytosol] + Cu2+ [cytosol] + H+ [cytosol] + Phosphate [cytosol]

56. Copper export via ATPase, EC 3.6.3.4
   ATP [cytosol] + Cu2+ [cytosol] + H2O [cytosol] -> ADP [cytosol] + H+ [cytosol] + Phosphate [cytosol] + Cu2+ [extracellular space]
   Genes: WP_054406923.1 or WP_054409494.1